# RNA processing > organelle machinery > RNA modification > C-to-U RNA editing > PPR-type RNA editing factor activities > RNA editing factor (MEF10)

Organism: Salvia bowleyana
Source: MapMan bin assignment (PLAZA 5.0)

Genes assigned to this bin (1):
- SalBow3G0319

Identifier: 16.11.3.3.4.8
Parent bin: RNA processing > organelle machinery > RNA modification > C-to-U RNA editing > PPR-type RNA editing factor activities
